One subsystem of AGORA2 Clostridium butyricum DKU 01, a genome-scale metabolic model of Clostridium butyricum DKU 01, version 2.01: 4 reactions and 14 genes.

1. CDP-3,6-dideoxy-D-glucose 2-epimerase
   CDP-3,6-dideoxy-D-glucose <=> CDP-3,6-dideoxy-D-mannose  (cytosol)
   Genes: wecB or CBDKU1_RS13180 or WP_035777537.1 or CBDKU1_RS00825 or wecB

2. Glucose-1-Phosphate Thymidylyltransferase, EC 2.7.7.24
   dTTP + D-Glucose 1-phosphate + H+ => dTDP-glucose(2-) + Diphosphate  (cytosol)
   Genes: CBDKU1_RS00995 or CBDKU1_RS00775 or WP_003423444.1 or WP_003423675.1

3. DTDPglucose 4, 6-Dehydratase, EC 4.2.1.46
   dTDP-glucose(2-) => dTDP-4-dehydro-6-deoxy-alpha-D-glucose(2-) + H2O  (cytosol)
   Genes: WP_003423446.1 or CBDKU1_RS00785 or CBDKU1_RS01005 or WP_003423680.1

4. ATP:D-ribose-5-phosphate 1-phosphotransferase
   ATP + alpha-D-Ribose 5-phosphate <=> ADP + H+ + D-Ribose 1,5-bisphosphate  (cytosol)
   Genes: FF104_RS15825 or CBDKU1_RS13220

Genes: wecB, CBDKU1_RS13180, WP_035777537.1, CBDKU1_RS00825, CBDKU1_RS00995, CBDKU1_RS00775, WP_003423444.1, WP_003423675.1, FF104_RS15825, CBDKU1_RS13220, WP_003423446.1, CBDKU1_RS00785, CBDKU1_RS01005, WP_003423680.1

Subsystem: Nucleotide sugar metabolism